# Histidine metabolism - Camelus bactrianus (Bactrian camel)
KEGG pathway cbai00340
Organism: Camelus bactrianus (Bactrian camel) (Eukaryotes > Animals > Mammals > Artiodactyla)
The steps and any description are KEGG's general ones. This genome's genes are matched to them by orthology.
Class: Metabolism > Amino acid metabolism

Histidine degradation, histidine => N-formiminoglutamate => glutamate (module M00045, complete in this genome):
Step 1: L-Histidine => Urocanate. L-Histidine <=> Urocanate + Ammonia (R01168, EC 4.3.1.3). Catalysed by histidine ammonia-lyase: HAL (105075059).
Step 2: Urocanate => 4-Imidazolone-5-propanoate. 4-Imidazolone-5-propanoate <=> Urocanate + H2O (R02914, EC 4.2.1.49). Catalysed by urocanate hydratase: UROC1 (105071694).
Step 3: 4-Imidazolone-5-propanoate => N-Formimino-L-glutamate. 4-Imidazolone-5-propanoate + H2O <=> N-Formimino-L-glutamate (R02288, EC 3.5.2.7). Catalysed by imidazolonepropionase: AMDHD1 (105075015).
Step 4: N-Formimino-L-glutamate => N-Formyl-L-glutamate. Reaction R02286. No gene is listed for this step.
Step 5: N-Formyl-L-glutamate => L-Glutamate. Reaction R00525. No gene is listed for this step.
* Alternative to steps 4-5: N-Formimino-L-glutamate <=> L-Glutamate. 5-Formiminotetrahydrofolate + L-Glutamate <=> Tetrahydrofolate + N-Formimino-L-glutamate (R02287, EC 2.1.2.5). Catalysed by glutamate formiminotransferase / formiminotetrahydrofolate cyclodeaminase: FTCD (105077991).

Further reactions:
* N(pi)-Methyl-L-histidine => beta-Alanyl-N(pi)-methyl-L-histidine. ATP + N(pi)-Methyl-L-histidine + beta-Alanine <=> ADP + Orthophosphate + beta-Alanyl-N(pi)-methyl-L-histidine (R03286, EC 6.3.2.11). Catalysed by carnosine synthase: CARNS1 (105070428).
* beta-Alanyl-N(pi)-methyl-L-histidine => N(pi)-Methyl-L-histidine. beta-Alanyl-N(pi)-methyl-L-histidine + H2O <=> beta-Alanine + N(pi)-Methyl-L-histidine (R03288, EC 3.4.13.20). Catalysed by beta-Ala-His dipeptidase: CNDP1 (105082224).
* Imidazole-4-acetaldehyde => Imidazole-4-acetate. Imidazole-4-acetaldehyde + NAD+ + H2O <=> Imidazole-4-acetate + NADH + H+ (R04065, EC 1.2.1.3). Catalysed by aldehyde dehydrogenase (NAD+): ALDH2 (105080599), ALDH3A2 (105083956); aldehyde dehydrogenase family 9 member A1: ALDH9A1 (105068048); aldehyde dehydrogenase family 7 member A1: ALDH7A1 (105082073).
* N-Formyl-L-aspartate => L-Aspartate. N-Formyl-L-aspartate + H2O <=> Formate + L-Aspartate (R00526, EC 3.5.1.15). Catalysed by aspartoacylase: 105076766, ASPA (105065177).
* L-Histidine => Carnosine. ATP + L-Histidine + beta-Alanine <=> ADP + Orthophosphate + Carnosine (R01164, EC 6.3.2.11). Catalysed by carnosine synthase: CARNS1.
* Carnosine => L-Histidine. Carnosine + H2O <=> beta-Alanine + L-Histidine (R01166, EC 3.4.13.18, 3.4.13.20). Catalysed by beta-Ala-His dipeptidase: CNDP1; cytosolic nonspecific dipeptidase: CNDP2 (105082250).
* L-Histidine => Histamine. L-Histidine <=> Histamine + CO2 (R01167, EC 4.1.1.22). Catalysed by histidine decarboxylase: HDC (105077015).
* Histamine => Imidazole-4-acetaldehyde. Histamine + Oxygen + H2O <=> Imidazole-4-acetaldehyde + Ammonia + Hydrogen peroxide (R02150, EC 1.4.3.22). Catalysed by diamine oxidase: AOC1 (105080841).
* Histamine => N-Methylhistamine. S-Adenosyl-L-methionine + Histamine <=> S-Adenosyl-L-homocysteine + N-Methylhistamine (R02155, EC 2.1.1.8). Catalysed by histamine N-methyltransferase: HNMT (105083386).
* N-Methylhistamine => Methylimidazole acetaldehyde. N-Methylhistamine + H2O + Oxygen <=> Methylimidazole acetaldehyde + Ammonia + Hydrogen peroxide (R04674, EC 1.4.3.22, 1.4.3.4). Catalysed by monoamine oxidase: 105079347, MAOB (105079348); diamine oxidase: AOC1.
* Methylimidazole acetaldehyde => Methylimidazoleacetic acid. Methylimidazole acetaldehyde + NAD+ + H2O <=> Methylimidazoleacetic acid + NADH + H+ (R04996, EC 1.2.1.5). Catalysed by aldehyde dehydrogenase (NAD(P)+): ALDH3A1 (105061653), 105070351, ALDH3B1 (105070352).
* Carnosine => beta-Alanyl-N(pi)-methyl-L-histidine. S-Adenosyl-L-methionine + Carnosine <=> S-Adenosyl-L-homocysteine + beta-Alanyl-N(pi)-methyl-L-histidine (R02144, EC 2.1.1.22). Catalysed by carnosine N-methyltransferase: CARNMT1 (105067281).

Compounds on the reference map, across all species:
L-Glutamate; 2-Oxoglutarate; L-Aspartate; 5-Phospho-alpha-D-ribose 1-diphosphate; L-Histidine; Carnosine; Histamine; N-Formimino-L-glutamate; Urocanate; L-Histidinol; N-Formyl-L-aspartate; N-Formyl-L-glutamate; L-Histidinol phosphate; N(pi)-Methyl-L-histidine; beta-Alanyl-N(pi)-methyl-L-histidine; 3-(Imidazol-4-yl)-2-oxopropyl phosphate; L-Histidinal; 1-(5-Phospho-D-ribosyl)-ATP; Phosphoribosyl-AMP; Imidazole-4-acetate; Imidazol-5-yl-pyruvate; N-Formimino-L-aspartate; 4-Imidazolone-5-propanoate; 1-(5-Phosphoribosyl)imidazole-4-acetate; D-erythro-1-(Imidazol-4-yl)glycerol 3-phosphate; 1-(5'-Phosphoribosyl)-5-amino-4-imidazolecarboxamide; 5-(5-Phospho-D-ribosylaminoformimino)-1-(5-phosphoribosyl)-imidazole-4-carboxamide; N-(5'-Phospho-D-1'-ribulosylformimino)-5-amino-1-(5''-phospho-D-ribosyl)-4-imidazolecarboxamide; N-Methylhistamine; Imidazole-4-acetaldehyde; (1-Ribosylimidazole)-4-acetate; 4-Imidazolone-5-acetate; 4-(beta-Acetylaminoethyl)imidazole; Hydantoin-5-propionate; Imidazole lactate; Ergothioneine; Thiourocanic acid; 4-Oxoglutaramate; Hercynine; Methylimidazole acetaldehyde; Methylimidazoleacetic acid; N-Carbamyl-L-glutamate; Isoglutamine; Formylisoglutamine; Dihydrourocanate; S-(Hercyn-2-yl)-L-cysteine S-oxide; gamma-L-Glutamyl-S-(hercyn-2-yl)-L-cysteine S-oxide

Modules complete in this genome:
* Histidine degradation, histidine => N-formiminoglutamate => glutamate (M00045)

Related pathways:
* Pentose phosphate pathway; Purine metabolism; Alanine, aspartate and glutamate metabolism
